One subsystem of EMBL GEMs Chlamydia muridarum str Nigg, a genome-scale metabolic model of Chlamydia muridarum str Nigg: 3 reactions.
The model file names no subsystems; reactions are grouped by the subsystem or pathway that their identifiers have in BiGG, VMH, KEGG or MetaCyc, so a group may be only a fragment of its pathway.

- 2 Flavodoxin reduced + H+ + NADH + 2 NADP+ <-> 2 Flavodoxin semi oxidized + NAD+ + 2 NADPH in the cytosol. Flavodoxin : nadp reductase, no gene assigned.
- 2 H2 + NADP+ + Ferredoxin (oxidized form 4:2) <-> 3 H+ + NADPH + Ferredoxin (reduced form 4:2) in the cytosol. Ferredoxin NADPH linked hydrogenase, no gene assigned.
- FADH2 + 2 NAD+ + Ferredoxin (reduced form 4:2) <-> FAD + 2 NADH + Ferredoxin (oxidized form 4:2) in the cytosol. NAD:FAD oxidoreductase, no gene assigned.

Subsystem: Energy Metabolism